Receptor: PTPRF
Organism: Gallus gallus

Ligands in cell-cell communication lists:
- LAMC1: listed by ConnectomeDB2025; inferred from the human pair; PMID 9647658
- LRFN5: listed by ConnectomeDB2025; inferred from the human pair; PMID 27225731
- LRRC4C: listed by ConnectomeDB2025; inferred from the human pair; PMID 19252495, 20139422, 23345436
- NID1: listed by ConnectomeDB2025; inferred from the human pair; PMID 9647658
- OMG: listed by ConnectomeDB2025; inferred from the human pair; PMID 36178190